# Naphthalene degradation - Moraxella sp. FZFQ2102
KEGG pathway mora00626
Organism: Moraxella sp. FZFQ2102 (Prokaryotes > Bacteria > other Gammaproteobacteria > Moraxella)
Derived from the reference map by orthology, which does not show that the pathway is active here.
Class: Metabolism > Xenobiotics biodegradation and metabolism

Reactions:
- 1-Hydroxymethylnaphthalene => 1-Naphthaldehyde. 1-Hydroxymethylnaphthalene + NAD+ <=> 1-Naphthaldehyde + NADH + H+ (R06917, EC 1.1.1.1). Catalysed by alcohol dehydrogenase: NGM44_00265.
- (2-Naphthyl)methanol => 2-Naphthaldehyde. (2-Naphthyl)methanol + NAD+ <=> 2-Naphthaldehyde + NADH + H+ (R06927, EC 1.1.1.1). Catalysed by alcohol dehydrogenase: NGM44_00265.
